Organism: Bacteroides sp. D22
Category: Metabolic
Propagated by homology from PW000813

Description:
Asparagine is an amino acid used in protein synthesis, specifically the biosynthesis of glycoproteins. In E.coli, L-asparagine can be synthesized from L-aspartic acid by either utilizing asparagine synthetase B with L-glutamine or ammonia. Both reactions are driven by ATP however the reaction with ammonia utilizes both asparagine synthetase B and aspartate-ammonia ligase.

Proteins:
Aspartate--ammonia ligase; Histidinol-phosphate aminotransferase

Genes in the diagram:
HMPREF0106_03318, asnA, HMPREF0106_00931, sbcD, HMPREF0106_03283, HMPREF0106_03500

Compounds and other labels in the diagram:
Adenosine monophosphate; Adenosine triphosphate; Ammonium; Hydrogen Ion; L-Asparagine; L-Aspartic acid; L-Glutamic acid; L-Glutamine; Oxalacetic acid; Oxoglutaric acid; Protein; Pyrophosphate; Water

Reactions among these elements:
1. L-Asparagine + Water => L-Aspartic acid + Ammonium; enzyme: asparaginase

Pathway: Asparagine Biosynthesis (PW684635)